Organism: Sorghum bicolor
Source: MapMan bin assignment (PLAZA 5.0)

Genes assigned to this bin (3):
- LOC8075884 (S-adenosylmethionine decarboxylase proenzyme)
- LOC8059669 (S-adenosylmethionine decarboxylase proenzyme)
- LOC8060272 (S-adenosylmethionine decarboxylase proenzyme)

MapMan bin: Polyamine metabolism > spermidine biosynthesis > S-adenosyl methionine decarboxylase
Identifier: 8.2.1
Parent bin: Polyamine metabolism > spermidine biosynthesis
